Organism: Elaeis guineensis
Source: MapMan bin assignment (PLAZA 5.0)

Acyl CoA oxidase (4):
p5.00_sc00001_p0537, p5.00_sc00033_p0034, p5.00_sc00054_p0036, p5.00_sc00121_p0035

Multifunctional enzyme (2):
p5.00_sc00009_p0060, p5.00_sc00184_p0002

3-ketoacyl-CoA thiolase (4):
p5.00_sc00017_p0241, p5.00_sc00134_p0008, p5.00_sc00140_p0038, p5.00_sc00150_p0004

MapMan bin: Lipid metabolism > lipid degradation > fatty acid degradation > core beta-oxidation
Identifier: 5.7.3.2
Parent bin: Lipid metabolism > lipid degradation > fatty acid degradation
Child terms with annotated genes: Lipid metabolism > lipid degradation > fatty acid degradation > core beta-oxidation > acyl CoA oxidase (ACX) (4); Lipid metabolism > lipid degradation > fatty acid degradation > core beta-oxidation > multifunctional enzyme (MFP) (2); Lipid metabolism > lipid degradation > fatty acid degradation > core beta-oxidation > 3-ketoacyl-CoA thiolase (KAT) (4)
